A KEGG organism pathway
Organism: Halomonas alkalicola (Prokaryotes > Bacteria > other Gammaproteobacteria > Halomonas)
Projected from a reference pathway through KEGG orthologs, so not all of it need apply to this organism.
Only part of this genome's gene assignments is listed here.

Reaction sequence 1 (genes listed for only part of it)
1) UDP-N-acetyl-alpha-D-glucosamine => UDP-3-O-(3-hydroxytetradecanoyl)-N-acetylglucosamine. (3R)-3-Hydroxytetradecanoyl-[acyl-carrier protein] + UDP-N-acetyl-alpha-D-glucosamine <=> Acyl-carrier protein + UDP-3-O-(3-hydroxytetradecanoyl)-N-acetylglucosamine (R04567, EC 2.3.1.129). Catalysed by UDP-N-acetylglucosamine acyltransferase: lpxA (B6N23_12260).
2) UDP-3-O-(3-hydroxytetradecanoyl)-N-acetylglucosamine => UDP-3-O-(3-hydroxytetradecanoyl)-D-glucosamine. UDP-3-O-(3-hydroxytetradecanoyl)-N-acetylglucosamine + H2O <=> UDP-3-O-(3-hydroxytetradecanoyl)-D-glucosamine + Acetate (R04587, EC 3.5.1.108). Catalysed by UDP-3-O-[3-hydroxymyristoyl] N-acetylglucosamine deacetylase: lpxC (B6N23_04310).
3) UDP-3-O-(3-hydroxytetradecanoyl)-D-glucosamine => UDP-2,3-bis(3-hydroxytetradecanoyl)glucosamine. UDP-3-O-(3-hydroxytetradecanoyl)-D-glucosamine + (3R)-3-Hydroxytetradecanoyl-[acyl-carrier protein] <=> UDP-2,3-bis(3-hydroxytetradecanoyl)glucosamine + Acyl-carrier protein (R04550, EC 2.3.1.191). Catalysed by UDP-3-O-[3-hydroxymyristoyl] glucosamine N-acyltransferase: lpxD (B6N23_12250).
4) UDP-2,3-bis(3-hydroxytetradecanoyl)glucosamine => Lipid X. UDP-2,3-bis(3-hydroxytetradecanoyl)glucosamine + H2O <=> UMP + Lipid X (R04549, EC 3.6.1.54). Catalysed by UDP-2,3-diacylglucosamine hydrolase: B6N23_02375.
5) UDP-2,3-bis(3-hydroxytetradecanoyl)glucosamine + Lipid X => Lipid A disaccharide. UDP-2,3-bis(3-hydroxytetradecanoyl)glucosamine + Lipid X <=> UDP + Lipid A disaccharide (R04606, EC 2.4.1.182). Catalysed by lipid-A-disaccharide synthase: lpxB (B6N23_12265).
6) Lipid A disaccharide => 2,3,2'3'-Tetrakis(3-hydroxytetradecanoyl)-D-glucosaminyl-1,6-beta-D-glucosamine 1,4'-bisphosphate. ATP + Lipid A disaccharide <=> ADP + 2,3,2'3'-Tetrakis(3-hydroxytetradecanoyl)-D-glucosaminyl-1,6-beta-D-glucosamine 1,4'-bisphosphate (R04657, EC 2.7.1.130). Catalysed by tetraacyldisaccharide 4'-kinase: lpxK (B6N23_03825).
7) 2,3,2'3'-Tetrakis(3-hydroxytetradecanoyl)-D-glucosaminyl-1,6-beta-D-glucosamine 1,4'-bisphosphate => 3-Deoxy-D-manno-octulosonyl-lipid IV(A). Reaction R04658.
8) 3-Deoxy-D-manno-octulosonyl-lipid IV(A) => KDO2-lipid IVA. Reaction R05074.
9) KDO2-lipid IVA => Lauroyl-KDO2-lipid IV(A). Dodecanoyl-[acyl-carrier protein] + KDO2-lipid IVA <=> Lauroyl-KDO2-lipid IV(A) + Acyl-carrier protein (R05146, EC 2.3.1.241). Catalysed by Kdo2-lipid IVA lauroyltransferase/acyltransferase: B6N23_05510, lpxL (B6N23_14100).
10) Lauroyl-KDO2-lipid IV(A) => KDO2-lipid A. Reaction R05075.

Further reactions
* Lipid IVB => Deacyl-lipid IVB. Lipid IVB + H2O <=> Deacyl-lipid IVB + (R)-3-Hydroxymyristic acid (R12198, EC 3.1.1.-). Catalysed by lipid A 3-O-deacylase: B6N23_10155.
* 2,3,2'3'-Tetrakis(3-hydroxytetradecanoyl)-D-glucosaminyl-1,6-beta-D-glucosamine 1,4'-bisphosphate => Deacyl-lipid IVA. 2,3,2'3'-Tetrakis(3-hydroxytetradecanoyl)-D-glucosaminyl-1,6-beta-D-glucosamine 1,4'-bisphosphate + H2O <=> Deacyl-lipid IVA + (R)-3-Hydroxymyristic acid (R12199, EC 3.1.1.-). Catalysed by lipid A 3-O-deacylase: B6N23_10155.
* 3-Deoxy-D-manno-octulosonyl-lipid IV(A) => 4-O-Phospho-alpha-Kdo-(2->6)-lipid IVA. 3-Deoxy-D-manno-octulosonyl-lipid IV(A) + ATP <=> 4-O-Phospho-alpha-Kdo-(2->6)-lipid IVA + ADP (R09767, EC 2.7.1.166). Catalysed by 3-deoxy-D-manno-octulosonic acid kinase: B6N23_09775.
* KDO2-lipid A => KDO2-lipid A 1-diphosphate. di-trans,poly-cis-Undecaprenyl diphosphate + KDO2-lipid A <=> di-trans,poly-cis-Undecaprenyl phosphate + KDO2-lipid A 1-diphosphate (R11186, EC 2.7.4.29). Catalysed by Kdo2-lipid A phosphotransferase: B6N23_07625.
* Octadecanoyl-[acyl-carrier protein] + H. pylori KDO2-lipid IVA <=> Stearoyl-KDO2-lipid IVA + Acyl-carrier protein (R12193, EC 2.3.1.-). Catalysed by Kdo2-lipid IVA lauroyltransferase/acyltransferase: B6N23_05510, lpxL.

Other genes on the map
* waaF (B6N23_09805): lipopolysaccharide heptosyltransferase II [K02843; EC 2.4.99.24]
* B6N23_00335: O-antigen ligase family protein [K02847; EC 2.4.99.26]
* B6N23_02000: O-antigen ligase family protein [K02847; EC 2.4.99.26]

This pathway is Lipopolysaccharide biosynthesis - Halomonas alkalicola.
KEGG pathway halw00540
Class: Metabolism > Glycan biosynthesis and metabolism
